RNA processing > ribonuclease activities > RNA-dependent RNase P complex > component RPP25/POP6 or RPP20/POP7
Citrus clementina, MapMan bin assignment (PLAZA 5.0)

Identifier: 16.6.3.6
Parent bin: RNA processing > ribonuclease activities > RNA-dependent RNase P complex

Genes assigned to this bin (5):
LOC18042049 LOC18041956 LOC18047808 LOC18037208 LOC18040196
